Organism: Paraburkholderia humisilvae. Proteins placed by automatic annotation (unreviewed entries).

Sub-pathway: UMP from uracil
Step 1 of 1: uracil phosphoribosyltransferase (EC 2.4.2.9). Genes: upp (LMG29542_02178, A0A6J5DK02)
  UMP + diphosphate = 5-phospho-alpha-D-ribose 1-diphosphate + uracil [RHEA:13017]

Pathway: UMP biosynthesis via salvage pathway (pyrimidine metabolism) in Paraburkholderia humisilvae.
